Organism: Digitaria exilis
Source: MapMan bin assignment (PLAZA 5.0)

Component eIF3a (2):
Dexi5A01G0008850, Dexi5B01G0009310

Component eIF3j (2):
Dexi1B01G0001860, Dexi1A01G0001910

Component eIF3k (2):
Dexi9A01G0045160, Dexi9B01G0044410

Component eIF3l (2):
Dexi5A01G0000850, Dexi5B01G0000840

Component eIF3m (2):
Dexi3B01G0006590, Dexi3A01G0006620

Component eIF3b (4):
Dexi2A01G0021970, Dexi9B01G0027300, Dexi9A01G0028430, Dexi2B01G0020460

Component eIF3c (2):
Dexi2A01G0021460, Dexi2B01G0020020

Component eIF3d (2):
Dexi3B01G0016610, DexiUA01G0001950

Component eIF3e (4):
Dexi2A01G0007510, Dexi2B01G0006880, Dexi2A01G0007470, Dexi2B01G0006920

Component eIF3f (2):
Dexi3A01G0007930, Dexi3B01G0007900

Component eIF3g (8):
Dexi6A01G0002050, Dexi1A01G0029690, Dexi1B01G0026930, Dexi7A01G0015770, Dexi7B01G0016470, Dexi1B01G0028550, Dexi6B01G0001890, Dexi1A01G0028520

Component eIF3h (2):
Dexi7B01G0004730 Dexi7A01G0003840

Component eIF3i (2):
Dexi2A01G0003790, Dexi2B01G0003620

MapMan bin: Protein biosynthesis > translation initiation > Pre-Initiation Complex (PIC) module > eIF3 mRNA-to-PIC binding complex
Identifier: 17.4.1.3
Parent bin: Protein biosynthesis > translation initiation > Pre-Initiation Complex (PIC) module
Child terms with annotated genes: Protein biosynthesis > translation initiation > Pre-Initiation Complex (PIC) module > eIF3 mRNA-to-PIC binding complex > component eIF3a (2); Protein biosynthesis > translation initiation > Pre-Initiation Complex (PIC) module > eIF3 mRNA-to-PIC binding complex > component eIF3j (2); Protein biosynthesis > translation initiation > Pre-Initiation Complex (PIC) module > eIF3 mRNA-to-PIC binding complex > component eIF3k (2); Protein biosynthesis > translation initiation > Pre-Initiation Complex (PIC) module > eIF3 mRNA-to-PIC binding complex > component eIF3l (2); Protein biosynthesis > translation initiation > Pre-Initiation Complex (PIC) module > eIF3 mRNA-to-PIC binding complex > component eIF3m (2); Protein biosynthesis > translation initiation > Pre-Initiation Complex (PIC) module > eIF3 mRNA-to-PIC binding complex > component eIF3b (4); Protein biosynthesis > translation initiation > Pre-Initiation Complex (PIC) module > eIF3 mRNA-to-PIC binding complex > component eIF3c (2); Protein biosynthesis > translation initiation > Pre-Initiation Complex (PIC) module > eIF3 mRNA-to-PIC binding complex > component eIF3d (2); Protein biosynthesis > translation initiation > Pre-Initiation Complex (PIC) module > eIF3 mRNA-to-PIC binding complex > component eIF3e (4); Protein biosynthesis > translation initiation > Pre-Initiation Complex (PIC) module > eIF3 mRNA-to-PIC binding complex > component eIF3f (2); Protein biosynthesis > translation initiation > Pre-Initiation Complex (PIC) module > eIF3 mRNA-to-PIC binding complex > component eIF3g (8); Protein biosynthesis > translation initiation > Pre-Initiation Complex (PIC) module > eIF3 mRNA-to-PIC binding complex > component eIF3h (2); Protein biosynthesis > translation initiation > Pre-Initiation Complex (PIC) module > eIF3 mRNA-to-PIC binding complex > component eIF3i (2)
